Protein pupylation in Streptomyces kasugaensis

Class: Protein modification. Proteins placed by automatic annotation (unreviewed entries).

Other members. Genes: pafA (EYS09_27960, A0A4Q9HP41)
